# Sulfur metabolism - Chlorobium phaeobacteroides BS1
KEGG pathway cpb00920
Organism: Chlorobium phaeobacteroides BS1 (Prokaryotes > Bacteria > Chlorobiota > Chlorobium)
Genes are placed on KEGG's reference pathway by orthology. The organism may not use every step.
Class: Metabolism > Energy metabolism

[Dissimilatory sulfate reduction, sulfate => H2S (module M00596, complete in this genome)]
(1) Sulfate <=> Adenylyl sulfate. ATP + Sulfate <=> Diphosphate + Adenylyl sulfate (R00529, EC 2.7.7.4). Catalysed by sulfate adenylyltransferase: Cphamn1_1839.
(2) Adenylyl sulfate <=> Sulfite. AMP + Sulfite + FAD <=> Adenylyl sulfate + FADH2 (R08553, EC 1.8.99.2). Catalysed by adenylylsulfate reductase, subunit A: Cphamn1_1837; adenylylsulfate reductase, subunit B: Cphamn1_1838.
(3) Sulfite <=> Protein-trisulfide. Protein-trisulfide + NAD+ + 3 H2O <=> Protein dithiol + Sulfite + NADH + H+ (R00861, EC 1.8.1.22). Catalysed by dissimilatory sulfite reductase alpha subunit: Cphamn1_1857; dissimilatory sulfite reductase beta subunit: Cphamn1_1856; dissimilatory sulfite reductase flavoprotein subunit: Cphamn1_1855.
(4) Protein-trisulfide <=> Hydrogen sulfide. Hydrogen sulfide + Protein dithiol + 2 p-Benzoquinone <=> Protein-trisulfide + 2 Hydroquinone (R13227, EC 1.8.5.10). Catalysed by [DsrC]-trisulfide reductase subunit M: Cphamn1_1849; [DsrC]-trisulfide reductase subunit K: Cphamn1_1848; [DsrC]-trisulfide reductase subunit J: Cphamn1_1847; [DsrC]-trisulfide reductase subunit O: Cphamn1_1846; [DsrC]-trisulfide reductase subunit P: Cphamn1_1845.

[Cysteine biosynthesis, serine => cysteine (module M00021, complete in this genome)]
(1) L-Serine => O-Acetyl-L-serine. L-Serine + Acetyl-CoA <=> O-Acetyl-L-serine + CoA (R00586, EC 2.3.1.30). Catalysed by serine O-acetyltransferase: Cphamn1_0921.
(2) O-Acetyl-L-serine + Hydrogen sulfide => L-Cysteine. O-Acetyl-L-serine + Hydrogen sulfide <=> L-Cysteine + Acetate (R00897, EC 2.5.1.47). Catalysed by cysteine synthase: Cphamn1_0642, Cphamn1_2233.

[Further reactions]
  Adenylyl sulfate => 3'-Phosphoadenylyl sulfate. ATP + Adenylyl sulfate <=> ADP + 3'-Phosphoadenylyl sulfate (R00509, EC 2.7.1.25). Catalysed by adenylylsulfate kinase: Cphamn1_1909.
  Hydrogen sulfide => Sulfur. Hydrogen sulfide + 2 Ferricytochrome c <=> Sulfur + 2 Ferrocytochrome c + 2 H+ (R09499, EC 1.8.2.3). Catalysed by sulfide dehydrogenase [flavocytochrome c] flavoprotein chain: Cphamn1_0010; cytochrome subunit of sulfide dehydrogenase: Cphamn1_0009.
  3'-Phosphoadenylyl sulfate => Adenylyl sulfate. 3'-Phosphoadenylyl sulfate + H2O <=> Adenylyl sulfate + Orthophosphate (R00508, EC 3.1.3.7). Catalysed by 3'(2'), 5'-bisphosphate nucleotidase: Cphamn1_1898; bifunctional oligoribonuclease and PAP phosphatase NrnA: Cphamn1_1275.
  Hydrogen sulfide => Polysulfide. n Hydrogen sulfide + n Quinone <=> Polysulfide + n Hydroquinone (R10152, EC 1.8.5.4). Catalysed by sulfide:quinone oxidoreductase: Cphamn1_1554, Cphamn1_2428.
  Thiosulfate <=> Hydrogen sulfide + Sulfite. Thiosulfate + Menaquinol <=> Sulfite + Hydrogen sulfide + Menaquinone (R10149, EC 1.8.5.5). Catalysed by thiosulfate reductase / polysulfide reductase chain A: Cphamn1_2386.
  L-Homoserine => O-Succinyl-L-homoserine. Succinyl-CoA + L-Homoserine <=> CoA + O-Succinyl-L-homoserine (R01777, EC 2.3.1.46). Catalysed by homoserine O-acetyltransferase/O-succinyltransferase: Cphamn1_0820.
  Trithionate + HO- + NAD+ + 2 H2O <=> 3 HSO3- + NADH + H+ (R00295, EC 1.8.1.22). Catalysed by dissimilatory sulfite reductase alpha subunit: Cphamn1_1857; dissimilatory sulfite reductase beta subunit: Cphamn1_1856; dissimilatory sulfite reductase flavoprotein subunit: Cphamn1_1855.

[Modules complete in this genome]
  Cysteine biosynthesis, serine => cysteine (M00021)
  Dissimilatory sulfate reduction, sulfate => H2S (M00596)
  Sulfide oxidation, sulfide => sulfur (M00985)
